MapMan bin: Protein homeostasis > ubiquitin-proteasome system > 26S proteasome > 20S core particle
Species: Oryza alta
Database: MapMan bin assignment (PLAZA 5.0)
Identifier: 19.2.5.1
Parent bin: Protein homeostasis > ubiquitin-proteasome system > 26S proteasome
Child terms with annotated genes: Protein homeostasis > ubiquitin-proteasome system > 26S proteasome > 20S core particle > alpha-type components (23); Protein homeostasis > ubiquitin-proteasome system > 26S proteasome > 20S core particle > beta-type components (24)

Protein homeostasis > ubiquitin-proteasome system > 26S proteasome > 20S core particle > alpha-type components (23):
GWHGAZTO071338, GWHGAZTO057931, GWHGAZTO016448, GWHGAZTO052489, GWHGAZTO096244, GWHGAZTO024357, GWHGAZTO012734, GWHGAZTO005588, GWHGAZTO064767, GWHGAZTO037160, GWHGAZTO074480, GWHGAZTO049671, GWHGAZTO019672, GWHGAZTO092527, GWHGAZTO086027, GWHGAZTO085966, GWHGAZTO045010, GWHGAZTO084405, GWHGAZTO022432, GWHGAZTO037104, GWHGAZTO035497, GWHGAZTO098888, GWHGAZTO068166

Protein homeostasis > ubiquitin-proteasome system > 26S proteasome > 20S core particle > beta-type components (24):
- GWHGAZTO016851
- GWHGAZTO021004
- GWHGAZTO026122
- GWHGAZTO029725
- GWHGAZTO033099
- GWHGAZTO035877
- GWHGAZTO036842
- GWHGAZTO036973
- GWHGAZTO039790
- GWHGAZTO049457
- GWHGAZTO052196
- GWHGAZTO052277
- GWHGAZTO068600
- GWHGAZTO072613
- GWHGAZTO076066
- GWHGAZTO077647
- GWHGAZTO082112
- GWHGAZTO084808
- GWHGAZTO085728
- GWHGAZTO085859
- GWHGAZTO088552
- GWHGAZTO096052
- GWHGAZTO098606
- GWHGAZTO098688
